Organism: Triticum aestivum
Source: MapMan bin assignment (PLAZA 5.0)

Genes assigned to this bin (3):
- LOC123045123 (sister chromatid cohesion protein SCC2)
- LOC123052958 (sister chromatid cohesion protein SCC2)
- LOC123188844 (sister chromatid cohesion protein SCC2-like)

MapMan bin: Cell cycle organisation > mitosis and meiosis > sister chromatid separation > cohesin loading > SCC2-SCC4 adherin complex > adherin (SCC2)
Identifier: 13.3.4.2.1.1
Parent bin: Cell cycle organisation > mitosis and meiosis > sister chromatid separation > cohesin loading > SCC2-SCC4 adherin complex
